Organism: Lacinutrix 5H-3-7-4, genome GCF_000211855.2 (Bacteroidota); 1 of 4 orthologous groups of one pathway present.

- TamB, Autotransporter translocation and assembly protein TamB (COG2911): LACAL_RS03140 (WP_013869249.1, 1687 aa), LACAL_RS07155 (WP_013870052.1, 893 aa), LACAL_RS12955 (WP_013871209.1, 1457 aa)
Not found in this genome: FhaC (COG2831), Hia (COG5295), EstA (COG5571)

Pathway or system: Type V secretion system.
